Organism: Halosegnis rubeus. Proteins placed by automatic annotation (unreviewed entries).

Sub-pathway: FAD from FMN
Step 1 of 1: FAD synthase (EC 2.7.7.2). Genes: ribL (DM867_06890, A0A5N5UNJ8)
  FMN + ATP + H(+) = FAD + diphosphate [RHEA:17237]

Pathway: FAD biosynthesis (cofactor biosynthesis) in Halosegnis rubeus.
